UMP biosynthesis via salvage pathway in Phytoactinopolyspora mesophila

Class: Pyrimidine metabolism. Proteins placed by automatic annotation (unreviewed entries).

Sub-pathway: UMP from uracil
Step 1 of 1: uracil phosphoribosyltransferase (EC 2.4.2.9). Genes: upp (F7O44_28445, A0A7K3MD80)
  UMP + diphosphate = 5-phospho-alpha-D-ribose 1-diphosphate + uracil [RHEA:13017]
